A KEGG organism pathway
Organism: Megalopta genalis (Eukaryotes > Animals > Insects > Hymenoptera)
Derived from the reference map by orthology, which does not show that the pathway is active here.

Interactions and regulation (reference wiring, genes placed by orthology):
PAN2 binds 117221456 [PAN3]/117221457 [PAN3].
pAbp binds 117222338 [TOB]/117227265 [TOB]/117228556 [TOB].
pAbp activates 117221456 [PAN3]/117221457 [PAN3] by binding.
pAbp activates Pop2.

Genes:
Dcps (117221088): m7GpppX diphosphatase [K12584; EC 3.6.1.59]
Csl4 (117219722): exosome complex component CSL4 isoform X1 [K07573]
Naam (117221343): uncharacterized protein LOC117221343 [K03679]
Rrp40 (117217930): exosome complex component RRP40 [K03681]
117221729: exosome complex component RRP43-like [K12586]
117226976: exosome complex component MTR3-like [K12587]
Rrp42 (117228492): exosome complex component RRP42 [K12589]
Ski6 (117220882): exosome complex component RRP41 [K11600]
Rrp46 (117227317): exosome complex component RRP46 isoform X1 [K12590]
Rrp45 (117218369): exosome complex component rrp45 [K03678]
Dis3 (117225265): exosome complex exonuclease RRP44 [K12585; EC 3.1.13.-]
Rrp6 (117227577): exosome component 10 [K12591; EC 3.1.13.-]
117228964: nuclear nucleic acid-binding protein C1D-like [K12592]
Mpp6 (117218069): M-phase phosphoprotein 6 [K12593]
117224770: terminal nucleotidyltransferase 4B-like [K03514; EC 2.7.7.19]
Mtr4 (117229100): exosome RNA helicase MTR4 [K12598; EC 5.6.2.6]
tst (117226690): helicase SKI2W [K12599; EC 5.6.2.6]
117219450: tetratricopeptide repeat protein 37 [K12600]
117224214: WD repeat-containing protein 61 [K12602]
twin (117219486): CCR4-NOT transcription complex subunit 6-like [K12603; EC 3.1.13.4]
Not1 (117223638): CCR4-NOT transcription complex subunit 1 isoform X1 [K12604]
Rga (117224225): CCR4-NOT transcription complex subunit 2 [K12605]
Not3 (117222676): CCR4-NOT transcription complex subunit 3 isoform X1 [K12580]
Cnot4 (117219519): protein kinase 4 isoform X1 [K10643; EC 2.3.2.27]
Pop2 (117221896): CCR4-NOT transcription complex subunit 7 isoform X1 [K12581]
Rcd-1 (117227441): CCR4-NOT transcription complex subunit 9 [K12606]
117218070: ATP-dependent DNA/RNA helicase DHX36-like isoform X1 [K14442; EC 5.6.2.6]
117217494: poly(A)-specific ribonuclease PARN-like isoform X1 [K01148; EC 3.1.13.4]
117218827: pre-piRNA 3'-exonuclease trimmer-like isoform X1 [K01148; EC 3.1.13.4]
117222338: protein Tob1-like [K14443]
117227265: protein BTG2-like [K14443]
117228556: protein BTG4-like [K14443]
pAbp (117228042): polyadenylate-binding protein 1 isoform X1 [K13126]
PAN2 (117227811): PAN2-PAN3 deadenylation complex catalytic subunit PAN2 isoform X1 [K12571; EC 3.1.13.4]
117221456: PAN2-PAN3 deadenylation complex subunit PAN3-like [K12572]
117221457: PAN2-PAN3 deadenylation complex subunit PAN3-like [K12572]
DCP1 (117223814): mRNA-decapping enzyme 1A isoform X1 [K12611; EC 3.-.-.-]
DCP2 (117224325): m7GpppN-mRNA hydrolase [K12613; EC 3.6.1.62]
me31B (117218926): ATP-dependent RNA helicase me31b [K12614; EC 5.6.2.7]
Patr-1 (117221786): protein PAT1 homolog 1-like isoform X1 [K12617]
pcm (117226751): 5'-3' exoribonuclease 1 [K12618; EC 3.1.13.-]
Rat1 (117227847): 5'-3' exoribonuclease 2 homolog [K12619; EC 3.1.13.-]
LSm1 (117228533): U6 snRNA-associated Sm-like protein LSm1 isoform X1 [K12620]
117229034: U6 snRNA-associated Sm-like protein LSm2 [K12621]
LSm3 (117227674): U6 snRNA-associated Sm-like protein LSm3 [K12622]
117224196: U6 snRNA-associated Sm-like protein LSm4 isoform X1 [K12623]
117221898: U6 snRNA-associated Sm-like protein LSm5 [K12624]
117221688: U6 snRNA-associated Sm-like protein LSm6 [K12625]
LSm7 (117230021): U6 snRNA-associated Sm-like protein LSm7 isoform X1 [K12626]
117219543: U6 snRNA-associated Sm-like protein LSm8 [K12627]
Eno (117219837): enolase [K01689; EC 4.2.1.11]
117224323: enolase-like [K01689; EC 4.2.1.11]
PNPase (117224938): polyribonucleotide nucleotidyltransferase 1, mitochondrial [K00962; EC 2.7.7.8]
Pfk (117223359): ATP-dependent 6-phosphofructokinase isoform X1 [K00850; EC 2.7.1.11]
Hsc70-5 (117228546): heat shock 70 kDa protein cognate 5 [K04043]
117227614: heat shock protein 60A-like [K04077; EC 5.6.1.7]

This pathway is RNA degradation - Megalopta genalis.
KEGG pathway mgen03018
Class: Genetic Information Processing > Folding, sorting and degradation
